Pathway: Lipoic acid metabolism - Mycobacteroides immunogenum
KEGG pathway miz00785
Organism: Mycobacteroides immunogenum (Prokaryotes > Bacteria > Actinomycetota > Mycobacteroides)
The steps and any description are KEGG's general ones. This genome's genes are matched to them by orthology.
Class: Metabolism > Metabolism of cofactors and vitamins

Pyruvate oxidation, pyruvate => acetyl-CoA (module M00307, complete in this genome)
1) Pyruvate + Thiamin diphosphate => 2-(alpha-Hydroxyethyl)thiamine diphosphate. Pyruvate + Thiamin diphosphate <=> 2-(alpha-Hydroxyethyl)thiamine diphosphate + CO2 (R00014, EC 1.2.4.1). Catalysed by pyruvate dehydrogenase E1 component: BAB75_10145.
2) 2-(alpha-Hydroxyethyl)thiamine diphosphate + Enzyme N6-(lipoyl)lysine <=> [Dihydrolipoyllysine-residue acetyltransferase] S-acetyldihydrolipoyllysine + Thiamin diphosphate (R03270, EC 1.2.4.1). Catalysed by pyruvate dehydrogenase E1 component: BAB75_10145.
3) [Dihydrolipoyllysine-residue acetyltransferase] S-acetyldihydrolipoyllysine => Acetyl-CoA + Enzyme N6-(dihydrolipoyl)lysine. Acetyl-CoA + Enzyme N6-(dihydrolipoyl)lysine <=> CoA + [Dihydrolipoyllysine-residue acetyltransferase] S-acetyldihydrolipoyllysine (R02569, EC 2.3.1.12). Catalysed by pyruvate dehydrogenase E2 component (dihydrolipoyllysine-residue acetyltransferase): BAB75_10590.
  Alternative to steps 1-3: Pyruvate => Acetyl-CoA. Pyruvate + CoA + NAD+ <=> Acetyl-CoA + CO2 + NADH + H+ (R00209, EC 1.2.1.104). Catalysed by pyruvate dehydrogenase E1 component: BAB75_10145; dihydrolipoyl dehydrogenase: BAB75_23650; pyruvate dehydrogenase E2 component (dihydrolipoyllysine-residue acetyltransferase): BAB75_10590.
4) Enzyme N6-(dihydrolipoyl)lysine <=> Enzyme N6-(lipoyl)lysine. Enzyme N6-(dihydrolipoyl)lysine + NAD+ <=> Enzyme N6-(lipoyl)lysine + NADH + H+ (R07618, EC 1.8.1.4). Catalysed by dihydrolipoyl dehydrogenase: BAB75_23650.

Lipoic acid biosynthesis, plants and bacteria, octanoyl-ACP => dihydrolipoyl-E2/H (module M00881, complete in this genome)
1) Octanoyl-[acp] => [Lipoyl-carrier protein E2]-N6-octanoyl-L-lysine. Octanoyl-[acp] + Lipoyl-carrier protein E2 <=> [Lipoyl-carrier protein E2]-N6-octanoyl-L-lysine + Acyl-carrier protein (R12427, EC 2.3.1.181). Catalysed by lipoyl(octanoyl) transferase: BAB75_10580.
2) [Lipoyl-carrier protein E2]-N6-octanoyl-L-lysine => Enzyme N6-(dihydrolipoyl)lysine. [Lipoyl-carrier protein E2]-N6-octanoyl-L-lysine + [Fe-S] cluster scaffold protein carrying a [4Fe-4S]2+ cluster + 2 S-Adenosyl-L-methionine + 2 Reduced [2Fe-2S] ferredoxin + 8 H+ <=> Enzyme N6-(dihydrolipoyl)lysine + [Fe-S] cluster scaffold protein + 2 Hydrogen sulfide + 4 Fe2+ + 2 L-Methionine + 2 5'-Deoxyadenosine + 2 Oxidized [2Fe-2S] ferredoxin (R12423, EC 2.8.1.8). Catalysed by lipoyl synthase: BAB75_10575.
3) From the substrate of step 1: Octanoyl-[acp] => [Glycine cleavage system H]-N6-octanoyl-L-lysine. Octanoyl-[acp] + Glycine cleavage system H <=> [Glycine cleavage system H]-N6-octanoyl-L-lysine + Acyl-carrier protein (R12428, EC 2.3.1.181). Catalysed by lipoyl(octanoyl) transferase: BAB75_10580.
4) [Glycine cleavage system H]-N6-octanoyl-L-lysine => Dihydrolipoylprotein. [Glycine cleavage system H]-N6-octanoyl-L-lysine + [Fe-S] cluster scaffold protein carrying a [4Fe-4S]2+ cluster + 2 S-Adenosyl-L-methionine + 2 Reduced [2Fe-2S] ferredoxin + 8 H+ <=> Dihydrolipoylprotein + [Fe-S] cluster scaffold protein + 2 Hydrogen sulfide + 4 Fe2+ + 2 L-Methionine + 2 5'-Deoxyadenosine + 2 Oxidized [2Fe-2S] ferredoxin (R12424, EC 2.8.1.8). Catalysed by lipoyl synthase: BAB75_10575.

Glycine cleavage system (module M00621, complete in this genome)
1) Glycine + Lipoylprotein <=> [Protein]-S8-aminomethyldihydrolipoyllysine + CO2 (R03425, EC 1.4.4.2). Catalysed by glycine cleavage system P protein (glycine dehydrogenase): BAB75_12960.
2) [Protein]-S8-aminomethyldihydrolipoyllysine + Tetrahydrofolate <=> Dihydrolipoylprotein + 5,10-Methylenetetrahydrofolate + Ammonia (R04125, EC 2.1.2.10). Catalysed by glycine cleavage system T protein (aminomethyltransferase): BAB75_10610.
3) Dihydrolipoylprotein <=> Lipoylprotein. Dihydrolipoylprotein + NAD+ <=> Lipoylprotein + NADH + H+ (R03815, EC 1.8.1.4). Catalysed by dihydrolipoyl dehydrogenase: BAB75_23650.
4) From the substrate of step 2: Glycine + Tetrahydrofolate => Ammonia + 5,10-Methylenetetrahydrofolate. Glycine + Tetrahydrofolate + NAD+ <=> 5,10-Methylenetetrahydrofolate + Ammonia + CO2 + NADH + H+ (R01221, EC 1.4.1.27). Catalysed by glycine cleavage system P protein (glycine dehydrogenase): BAB75_12960; dihydrolipoyl dehydrogenase: BAB75_23650; glycine cleavage system T protein (aminomethyltransferase): BAB75_10610; glycine cleavage system H protein: BAB75_12935.

Further reactions
  Links Enzyme N6-(dihydrolipoyl)lysine + 2-Methylpropanoyl-CoA and [Dihydrolipoyllysine-residue (2-methylpropanoyl)transferase] S-(2-methylpropanoyl)dihydrolipoyllysine. 2-Methylpropanoyl-CoA + Enzyme N6-(dihydrolipoyl)lysine <=> CoA + [Dihydrolipoyllysine-residue (2-methylpropanoyl)transferase] S-(2-methylpropanoyl)dihydrolipoyllysine (R02662, EC 2.3.1.168). Catalysed by 2-oxoisovalerate dehydrogenase E2 component (dihydrolipoyl transacylase): BAB75_27355.
  Links Enzyme N6-(dihydrolipoyl)lysine + (S)-2-Methylbutanoyl-CoA and [Dihydrolipoyllysine-residue (2-methylpropanoyl)transferase] S-(2-methylbutanoyl)dihydrolipoyllysine. (S)-2-Methylbutanoyl-CoA + Enzyme N6-(dihydrolipoyl)lysine <=> CoA + [Dihydrolipoyllysine-residue (2-methylpropanoyl)transferase] S-(2-methylbutanoyl)dihydrolipoyllysine (R03174, EC 2.3.1.168). Catalysed by 2-oxoisovalerate dehydrogenase E2 component (dihydrolipoyl transacylase): BAB75_27355.
  Links Enzyme N6-(dihydrolipoyl)lysine + 3-Methylbutanoyl-CoA and [Dihydrolipoyllysine-residue (2-methylpropanoyl)transferase] S-(3-methylbutanoyl)dihydrolipoyllysine. 3-Methylbutanoyl-CoA + Enzyme N6-(dihydrolipoyl)lysine <=> CoA + [Dihydrolipoyllysine-residue (2-methylpropanoyl)transferase] S-(3-methylbutanoyl)dihydrolipoyllysine (R04097, EC 2.3.1.168). Catalysed by 2-oxoisovalerate dehydrogenase E2 component (dihydrolipoyl transacylase): BAB75_27355.
  2-Oxoglutarate + Thiamin diphosphate => 3-Carboxy-1-hydroxypropyl-ThPP. 2-Oxoglutarate + Thiamin diphosphate <=> 3-Carboxy-1-hydroxypropyl-ThPP + CO2 (R00621, EC 1.2.4.2). Catalysed by multifunctional 2-oxoglutarate metabolism enzyme: BAB75_07455.
  3-Carboxy-1-hydroxypropyl-ThPP + Enzyme N6-(lipoyl)lysine <=> [Dihydrolipoyllysine-residue succinyltransferase] S-succinyldihydrolipoyllysine + Thiamin diphosphate (R03316, EC 1.2.4.2). Catalysed by multifunctional 2-oxoglutarate metabolism enzyme: BAB75_07455.
  Links Thiamin diphosphate + 3-Methyl-2-oxobutanoic acid and 2-Methyl-1-hydroxypropyl-ThPP. 3-Methyl-2-oxobutanoic acid + Thiamin diphosphate <=> 2-Methyl-1-hydroxypropyl-ThPP + CO2 (R07599, EC 1.2.4.4). Catalysed by 2-oxoisovalerate dehydrogenase E1 component subunit alpha: BAB75_27365; 2-oxoisovalerate dehydrogenase E1 component subunit beta: BAB75_27360; 2-oxoisovalerate dehydrogenase E1 component: BAB75_21600.
  Links 2-Methyl-1-hydroxypropyl-ThPP + Enzyme N6-(lipoyl)lysine and Thiamin diphosphate + [Dihydrolipoyllysine-residue (2-methylpropanoyl)transferase] S-(2-methylpropanoyl)dihydrolipoyllysine. 2-Methyl-1-hydroxypropyl-ThPP + Enzyme N6-(lipoyl)lysine <=> [Dihydrolipoyllysine-residue (2-methylpropanoyl)transferase] S-(2-methylpropanoyl)dihydrolipoyllysine + Thiamin diphosphate (R07600, EC 1.2.4.4). Catalysed by 2-oxoisovalerate dehydrogenase E1 component subunit alpha: BAB75_27365; 2-oxoisovalerate dehydrogenase E1 component subunit beta: BAB75_27360; 2-oxoisovalerate dehydrogenase E1 component: BAB75_21600.
  Links Thiamin diphosphate + 4-Methyl-2-oxopentanoate and 3-Methyl-1-hydroxybutyl-ThPP. 4-Methyl-2-oxopentanoate + Thiamin diphosphate <=> 3-Methyl-1-hydroxybutyl-ThPP + CO2 (R07601, EC 1.2.4.4). Catalysed by 2-oxoisovalerate dehydrogenase E1 component subunit alpha: BAB75_27365; 2-oxoisovalerate dehydrogenase E1 component subunit beta: BAB75_27360; 2-oxoisovalerate dehydrogenase E1 component: BAB75_21600.
  Links 3-Methyl-1-hydroxybutyl-ThPP + Enzyme N6-(lipoyl)lysine and Thiamin diphosphate + [Dihydrolipoyllysine-residue (2-methylpropanoyl)transferase] S-(3-methylbutanoyl)dihydrolipoyllysine. 3-Methyl-1-hydroxybutyl-ThPP + Enzyme N6-(lipoyl)lysine <=> [Dihydrolipoyllysine-residue (2-methylpropanoyl)transferase] S-(3-methylbutanoyl)dihydrolipoyllysine + Thiamin diphosphate (R07602, EC 1.2.4.4). Catalysed by 2-oxoisovalerate dehydrogenase E1 component subunit alpha: BAB75_27365; 2-oxoisovalerate dehydrogenase E1 component subunit beta: BAB75_27360; 2-oxoisovalerate dehydrogenase E1 component: BAB75_21600.
  Links Thiamin diphosphate + (S)-3-Methyl-2-oxopentanoic acid and 2-Methyl-1-hydroxybutyl-ThPP. (S)-3-Methyl-2-oxopentanoic acid + Thiamin diphosphate <=> 2-Methyl-1-hydroxybutyl-ThPP + CO2 (R07603, EC 1.2.4.4). Catalysed by 2-oxoisovalerate dehydrogenase E1 component subunit alpha: BAB75_27365; 2-oxoisovalerate dehydrogenase E1 component subunit beta: BAB75_27360; 2-oxoisovalerate dehydrogenase E1 component: BAB75_21600.
  Links 2-Methyl-1-hydroxybutyl-ThPP + Enzyme N6-(lipoyl)lysine and Thiamin diphosphate + [Dihydrolipoyllysine-residue (2-methylpropanoyl)transferase] S-(2-methylbutanoyl)dihydrolipoyllysine. 2-Methyl-1-hydroxybutyl-ThPP + Enzyme N6-(lipoyl)lysine <=> [Dihydrolipoyllysine-residue (2-methylpropanoyl)transferase] S-(2-methylbutanoyl)dihydrolipoyllysine + Thiamin diphosphate (R07604, EC 1.2.4.4). Catalysed by 2-oxoisovalerate dehydrogenase E1 component subunit alpha: BAB75_27365; 2-oxoisovalerate dehydrogenase E1 component subunit beta: BAB75_27360; 2-oxoisovalerate dehydrogenase E1 component: BAB75_21600.
  [Dihydrolipoyllysine-residue succinyltransferase] S-succinyldihydrolipoyllysine => Succinyl-CoA + Enzyme N6-(dihydrolipoyl)lysine. Succinyl-CoA + Enzyme N6-(dihydrolipoyl)lysine <=> CoA + [Dihydrolipoyllysine-residue succinyltransferase] S-succinyldihydrolipoyllysine (R02570, EC 2.3.1.61). Catalysed by multifunctional 2-oxoglutarate metabolism enzyme: BAB75_07455.

Modules complete in this genome
  Glycine cleavage system (M00621)
  Pyruvate oxidation, pyruvate => acetyl-CoA (M00307)
  Lipoic acid biosynthesis, plants and bacteria, octanoyl-ACP => dihydrolipoyl-E2/H (M00881)
